Glycerophospholipid metabolism in Peptostreptococcus russellii Calf135
Subsystem of AGORA2 Peptostreptococcus russellii Calf135, a genome-scale metabolic model of Peptostreptococcus russellii Calf135, version 2.01. It holds 124 reactions and 18 genes.
Reactions are grouped by the subsystem they have in other AGORA2 strains.

1. 14-methyl-hexa-decanoyl-ACP[acyl-carrier-protein] transferase, EC 2.3.1.180
   14-methyl-hexa-decanoyl-ACP + Coenzyme A <=> acyl carrier protein + fa12coa,Anteiso-C17:0 CoA Anteisoheptadecanoyl-CoA  (cytoplasm)
   Genes: BMY82_RS06215

2. 2-methylbutanoyl-CoA[acyl-carrier-protein] transferase, EC 2.3.1.180
   2-methylbutanoyl-CoA(4-) + acyl carrier protein <=> 2-methylbutanoyl-ACP,2-methylbutyryl-ACP + Coenzyme A  (cytoplasm)
   Genes: BMY82_RS06215

3. 12-methyl-tetra-decanoyl-ACP[acyl-carrier-protein] transferase, EC 2.3.1.180
   12-methyl-tetra-decanoyl-ACP + Coenzyme A <=> acyl carrier protein + fa4coa,Anteiso-C15:0 CoA Anteisopentadecanoyl-CoA  (cytoplasm)
   Genes: BMY82_RS06215

4. 2-methylpropionyl-CoA[acyl-carrier-protein] transferase, EC 2.3.1.180
   acyl carrier protein + isobutyryl-CoA(4-) <=> 2-methylpropionyl-ACP,isobutyryl-ACP + Coenzyme A  (cytoplasm)
   Genes: BMY82_RS06215

5. 14-methyl-pentadecanoyl-ACP[acyl-carrier-protein] transferase, EC 2.3.1.180
   14-methyl-pentadecanoyl-ACP + Coenzyme A <=> acyl carrier protein + fa6coa,Iso-C16:0 CoA Isohexadecanoyl-CoA  (cytoplasm)
   Genes: BMY82_RS06215

6. 15-methyl-hexa-decanoyl-ACP[acyl-carrier-protein] transferase, EC 2.3.1.180
   15-methyl-hexa-decanoyl-ACP + Coenzyme A <=> acyl carrier protein + fa11coa, Iso-C17:0 CoA Isoheptadecanoyl-CoA  (cytoplasm)
   Genes: BMY82_RS06215

7. 13-methyl-tetra-decanoyl-ACP[acyl-carrier-protein] transferase, EC 2.3.1.180
   13-methyl-tetra-decanoyl-ACP + Coenzyme A <=> acyl carrier protein + fa3coa,Iso-C15:0 CoA Isopentadecanoyl-CoA  (cytoplasm)
   Genes: BMY82_RS06215

8. 12-methyl-tridecanoyl-ACP[acyl-carrier-protein] transferase, EC 2.3.1.180
   12-methyl-tridecanoyl-ACP + Coenzyme A <=> acyl carrier protein + fa1coa,Iso-C14:0 CoA Isotetradecanoyl-CoA  (cytoplasm)
   Genes: BMY82_RS06215

9. 3-methylbutanoyl-CoA[acyl-carrier-protein] transferase, EC 2.3.1.180
   acyl carrier protein + Isovaleryl-CoA <=> 3-methylbutanoyl-ACP,isovaleryl-ACP + Coenzyme A  (cytoplasm)
   Genes: BMY82_RS06215

10. hexadecanoyl-ACP[acyl-carrier-protein] transferase, EC 2.3.1.180
   Coenzyme A + Palmitoyl-ACP (n-C16:0ACP) <=> acyl carrier protein + Palmitoyl-CoA (n-C16:0CoA)  (cytoplasm)
   Genes: BMY82_RS06215

11. stearyl-ACP[acyl-carrier-protein] transferase, EC 2.3.1.180
   Coenzyme A + Octadecanoyl-ACP (n-C18:0ACP) <=> acyl carrier protein + Stearoyl-CoA (n-C18:0CoA)  (cytoplasm)
   Genes: BMY82_RS06215

12. tetradecanoyl-ACP[acyl-carrier-protein] transferase, EC 2.3.1.180
   Coenzyme A + Myristoyl-ACP (n-C14:0ACP) <=> acyl carrier protein + Tetradecanoyl-CoA (n-C14:0CoA)  (cytoplasm)
   Genes: BMY82_RS06215

13. myristoyl-1-acylglycerol-3-phosphate O-acyltransferase, EC 2.3.1.51
   1-tetradecanoyl-sn-glycerol 3-phosphate + Tetradecanoyl-CoA (n-C14:0CoA) => Coenzyme A + 1,2-ditetradecanoyl-sn-glycerol 3-phosphate  (cytoplasm)
   Genes: BMY82_RS05980

14. CDP-diacylglycerol synthetase (n-C14:0), EC 2.7.7.41
   CTP + proton + 1,2-ditetradecanoyl-sn-glycerol 3-phosphate => CDP-1,2-ditetradecanoylglycerol + Diphosphate  (cytoplasm)
   Genes: BMY82_RS05805

15. Phosphatidylglycerol synthase (n-C14:0), EC 2.7.8.5
   CDP-1,2-ditetradecanoylglycerol + Glycerol 3-phosphate => CMP + proton + Phosphatidylglycerophosphate (ditetradecanoyl, n-C14:0)  (cytoplasm)
   Genes: BMY82_RS00480

16. phosphatidylglycerol phosphate phosphatase (n-C14:0), EC 3.1.3.27
   Water + Phosphatidylglycerophosphate (ditetradecanoyl, n-C14:0) => Phosphatidylglycerol (ditetradecanoyl, n-C14:0) + hydrogenphosphate  (cytoplasm)
   Genes: BMY82_RS09365

17. myristoyl-cardiolipin synthase, EC 2.7.8.-
   2 Phosphatidylglycerol (ditetradecanoyl, n-C14:0) <=> cardiolipin (tetratetradecanoyl, n-C14:0) + Glycerol  (cytoplasm)
   Genes: BMY82_RS04485 or BMY82_RS05080

18. palmitoyl-cardiolipin synthase, EC 2.7.8.-
   2 Phosphatidylglycerol (dihexadecanoyl, n-C16:0) <=> cardiolipin (tetrahexadecanoyl, n-C16:0) + Glycerol  (cytoplasm)
   Genes: BMY82_RS05080 or BMY82_RS04485

19. stearoyl-cardiolipin synthase, EC 2.7.8.-
   2 Phosphatidylglycerol (dioctadecanoyl, n-C18:0) <=> cardiolipin (tetraoctadecanoyl, n-C18:0) + Glycerol  (cytoplasm)
   Genes: BMY82_RS05080 or BMY82_RS04485

20. anteisopentadecanoyl-cardiolipin synthase, EC 2.7.8.-
   2 Phosphatidylglycerol (12-methyl-tetradecanoyl, anteiso-C15) <=> cardiolipin (12-methyl-tetradecanoyl, anteiso-C15) + Glycerol  (cytoplasm)
   Genes: BMY82_RS05080 or BMY82_RS04485

21. anteisoheptadecanoyl-cardiolipin synthase, EC 2.7.8.-
   2 Phosphatidylglycerol (14-methyl-hexadecanoyl, anteiso-C17) <=> cardiolipin (14-methyl-hexadecanoyl, anteiso-C17) + Glycerol  (cytoplasm)
   Genes: BMY82_RS05080 or BMY82_RS04485

22. isotetradecanoyl-cardiolipin synthase, EC 2.7.8.-
   2 Phosphatidylglycerol (12-methyltridecanoyl, iso-C14) <=> cardiolipin (12-methyl-tridecanoyl, iso-C14) + Glycerol  (cytoplasm)
   Genes: BMY82_RS05080 or BMY82_RS04485

23. isopentadecanoyl-cardiolipin synthase, EC 2.7.8.-
   2 Phosphatidylglycerol (13-methyltetradecanoyl, iso-C15) <=> cardiolipin (13-methyl-tetradecanoyl, iso-C15) + Glycerol  (cytoplasm)
   Genes: BMY82_RS04485 or BMY82_RS05080

24. isohexadecanoyl-cardiolipin synthase, EC 2.7.8.-
   2 Phosphatidylglycerol (14-methylpentadecanoyl, iso-C16) <=> cardiolipin (14-methyl-pentadecanoyl, iso-C16) + Glycerol  (cytoplasm)
   Genes: BMY82_RS05080 or BMY82_RS04485

25. isoheptadecanoyl-cardiolipin synthase, EC 2.7.8.-
   2 Phosphatidylglycerol (15-methyl-hexadecanoyl, iso-C17) <=> cardiolipin (15-methyl-hexadecanoyl, iso-C17) + Glycerol  (cytoplasm)
   Genes: BMY82_RS05080 or BMY82_RS04485

26. Glycerol dehydrogenase, EC 1.1.1.6
   Glycerol + Nicotinamide adenine dinucleotide => glycerone + proton + Nicotinamide adenine dinucleotide - reduced  (cytoplasm)
   Genes: BMY82_RS09010 or BMY82_RS02985

27. dihydroxyacetone kinase, EC 2.7.1.29
   ATP + glycerone => ADP + Dihydroxyacetone phosphate + proton  (cytoplasm)
   Genes: BMY82_RS02980

28. Glycerol-3-Phosphate Dehydrogenase (NAD), EC 1.1.1.94
   Glycerol 3-phosphate + Nicotinamide adenine dinucleotide <=> Dihydroxyacetone phosphate + proton + Nicotinamide adenine dinucleotide - reduced  (cytoplasm)
   Genes: BMY82_RS00260

29. Glycerol Kinase, EC 2.7.1.30
   ATP + Glycerol => ADP + Glycerol 3-phosphate + proton  (cytoplasm)
   Genes: BMY82_RS00835

30. glycerol-3-phosphate acyltransferase (C12:0), EC 2.3.1.15
   Dodecanoyl-ACP (n-C12:0ACP) + Glycerol 3-phosphate => 1-acyl-sn-glycerol 3-phosphate(2-) + acyl carrier protein  (cytoplasm)
   Genes: BMY82_RS00255 and BMY82_RS01915

31. 1-tetradecanoyl-sn-glycerol 3-phosphate O-acyltransferase (n-C12:0), EC 2.3.1.51
   1-acyl-sn-glycerol 3-phosphate(2-) + Dodecanoyl-ACP (n-C12:0ACP) => acyl carrier protein + 1,2-didodecanoyl-sn-glycerol 3-phosphate  (cytoplasm)
   Genes: BMY82_RS05980

32. CDP-diacylglycerol synthetase (n-C12:0), EC 2.7.7.41
   CTP + proton + 1,2-didodecanoyl-sn-glycerol 3-phosphate => CDP-1,2-didodecanoylglycerol + Diphosphate  (cytoplasm)
   Genes: BMY82_RS05805

33. Phosphatidylglycerol synthase (n-C12:0), EC 2.7.8.5
   CDP-1,2-didodecanoylglycerol + Glycerol 3-phosphate => CMP + proton + Phosphatidylglycerophosphate (didodecanoyl, n-C12:0)  (cytoplasm)
   Genes: BMY82_RS00480

34. phosphatidylglycerol phosphate phosphatase (n-C14:0), EC 3.1.3.27
   Water + Phosphatidylglycerophosphate (didodecanoyl, n-C12:0) => Phosphatidylglycerol (didodecanoyl, n-C12:0) + hydrogenphosphate  (cytoplasm)
   Genes: BMY82_RS09365

35. glycerol-3-phosphate acyltransferase (C14:0), EC 2.3.1.15
   Glycerol 3-phosphate + Myristoyl-ACP (n-C14:0ACP) => 1-tetradecanoyl-sn-glycerol 3-phosphate + acyl carrier protein  (cytoplasm)
   Genes: BMY82_RS00255 and BMY82_RS01915

36. 1-tetradecanoyl-sn-glycerol 3-phosphate O-acyltransferase (n-C14:0), EC 2.3.1.51
   1-tetradecanoyl-sn-glycerol 3-phosphate + Myristoyl-ACP (n-C14:0ACP) => acyl carrier protein + 1,2-ditetradecanoyl-sn-glycerol 3-phosphate  (cytoplasm)
   Genes: BMY82_RS05980

37. glycerol-3-phosphate acyltransferase (C14:1), EC 2.3.1.15
   Glycerol 3-phosphate + cis-tetradec-7-enoyl-[acyl-carrier protein] (n-C14:1) => 1-tetradec-7-enoyl-sn-glycerol 3-phosphate + acyl carrier protein  (cytoplasm)
   Genes: BMY82_RS00255 and BMY82_RS01915

38. 1-tetradec-7-enoyl-sn-glycerol 3-phosphate O-acyltransferase (n-C14:1), EC 2.3.1.51
   1-tetradec-7-enoyl-sn-glycerol 3-phosphate + cis-tetradec-7-enoyl-[acyl-carrier protein] (n-C14:1) => acyl carrier protein + 1,2-ditetradec-7-enoyl-sn-glycerol 3-phosphate  (cytoplasm)
   Genes: BMY82_RS05980

39. CDP-diacylglycerol synthetase (n-C14:1), EC 2.7.7.41
   CTP + proton + 1,2-ditetradec-7-enoyl-sn-glycerol 3-phosphate => CDP-1,2-ditetradec-7-enoylglycerol + Diphosphate  (cytoplasm)
   Genes: BMY82_RS05805

40. Phosphatidylglycerol synthase (n-C14:1), EC 2.7.8.5
   CDP-1,2-ditetradec-7-enoylglycerol + Glycerol 3-phosphate => CMP + proton + Phosphatidylglycerophosphate (ditetradec-7-enoyl, n-C14:1)  (cytoplasm)
   Genes: BMY82_RS00480

41. phosphatidylglycerol phosphate phosphatase (n-C14:1), EC 3.1.3.27
   Water + Phosphatidylglycerophosphate (ditetradec-7-enoyl, n-C14:1) => Phosphatidylglycerol (ditetradec-7-enoyl, n-C14:1) + hydrogenphosphate  (cytoplasm)
   Genes: BMY82_RS09365

42. glycerol-3-phosphate acyltransferase (C16:0), EC 2.3.1.15
   Glycerol 3-phosphate + Palmitoyl-ACP (n-C16:0ACP) => 1-hexadecanoyl-sn-glycerol 3-phosphate + acyl carrier protein  (cytoplasm)
   Genes: BMY82_RS01915 and BMY82_RS00255

43. palmitoyl-1-acylglycerol-3-phosphate O-acyltransferase, EC 2.3.1.51
   1-hexadecanoyl-sn-glycerol 3-phosphate + Palmitoyl-CoA (n-C16:0CoA) => Coenzyme A + 1,2-dihexadecanoyl-sn-glycerol 3-phosphate  (cytoplasm)
   Genes: BMY82_RS05980

44. CDP-diacylglycerol synthetase (n-C16:0), EC 2.7.7.41
   CTP + proton + 1,2-dihexadecanoyl-sn-glycerol 3-phosphate => CDP-1,2-dihexadecanoylglycerol + Diphosphate  (cytoplasm)
   Genes: BMY82_RS05805

45. Phosphatidylglycerol synthase (n-C16:0), EC 2.7.8.5
   CDP-1,2-dihexadecanoylglycerol + Glycerol 3-phosphate => CMP + proton + Phosphatidylglycerophosphate (dihexadecanoyl, n-C16:0)  (cytoplasm)
   Genes: BMY82_RS00480

46. phosphatidylglycerol phosphate phosphatase (n-C16:0), EC 3.1.3.27
   Water + Phosphatidylglycerophosphate (dihexadecanoyl, n-C16:0) => Phosphatidylglycerol (dihexadecanoyl, n-C16:0) + hydrogenphosphate  (cytoplasm)
   Genes: BMY82_RS09365

47. 1-hexadecanoyl-sn-glycerol 3-phosphate O-acyltransferase (n-C16:0), EC 2.3.1.51
   1-hexadecanoyl-sn-glycerol 3-phosphate + Palmitoyl-ACP (n-C16:0ACP) => acyl carrier protein + 1,2-dihexadecanoyl-sn-glycerol 3-phosphate  (cytoplasm)
   Genes: BMY82_RS05980

48. glycerol-3-phosphate acyltransferase (C16:1), EC 2.3.1.15
   Glycerol 3-phosphate + cis-hexadec-9-enoyl-[acyl-carrier protein] (n-C16:1) => 1-hexadec-9-enoyl-sn-glycerol 3-phosphate + acyl carrier protein  (cytoplasm)
   Genes: BMY82_RS00255 and BMY82_RS01915

49. 1-hexadec-7-enoyl-sn-glycerol 3-phosphate O-acyltransferase (n-C16:1), EC 2.3.1.51
   1-hexadec-9-enoyl-sn-glycerol 3-phosphate + cis-hexadec-9-enoyl-[acyl-carrier protein] (n-C16:1) => acyl carrier protein + 1,2-dihexadec-9-enoyl-sn-glycerol 3-phosphate  (cytoplasm)
   Genes: BMY82_RS05980

50. CDP-diacylglycerol synthetase (n-C16:1), EC 2.7.7.41
   CTP + proton + 1,2-dihexadec-9-enoyl-sn-glycerol 3-phosphate => CDP-1,2-dihexadec-9-enoylglycerol + Diphosphate  (cytoplasm)
   Genes: BMY82_RS05805

51. Phosphatidylglycerol synthase (n-C16:1), EC 2.7.8.5
   CDP-1,2-dihexadec-9-enoylglycerol + Glycerol 3-phosphate => CMP + proton + Phosphatidylglycerophosphate (dihexadec-9-enoyl, n-C16:1)  (cytoplasm)
   Genes: BMY82_RS00480

52. phosphatidylglycerol phosphate phosphatase (n-C16:1), EC 3.1.3.27
   Water + Phosphatidylglycerophosphate (dihexadec-9-enoyl, n-C16:1) => Phosphatidylglycerol (dihexadec-9-enoyl, n-C16:1) + hydrogenphosphate  (cytoplasm)
   Genes: BMY82_RS09365

53. glycerol-3-phosphate acyltransferase (C18:0), EC 2.3.1.15
   Glycerol 3-phosphate + Octadecanoyl-ACP (n-C18:0ACP) => 1-octadecanoyl-sn-glycerol 3-phosphate + acyl carrier protein  (cytoplasm)
   Genes: BMY82_RS01915 and BMY82_RS00255

54. stearoyl-1-acylglycerol-3-phosphate O-acyltransferase, EC 2.3.1.51
   1-octadecanoyl-sn-glycerol 3-phosphate + Stearoyl-CoA (n-C18:0CoA) => Coenzyme A + 1,2-dioctadecanoyl-sn-glycerol 3-phosphate  (cytoplasm)
   Genes: BMY82_RS05980

55. CDP-diacylglycerol synthetase (n-C18:0), EC 2.7.7.41
   CTP + proton + 1,2-dioctadecanoyl-sn-glycerol 3-phosphate => CDP-1,2-dioctadecanoylglycerol + Diphosphate  (cytoplasm)
   Genes: BMY82_RS05805

56. Phosphatidylglycerol synthase (n-C18:0), EC 2.7.8.5
   CDP-1,2-dioctadecanoylglycerol + Glycerol 3-phosphate => CMP + proton + Phosphatidylglycerophosphate (dioctadecanoyl, n-C18:0)  (cytoplasm)
   Genes: BMY82_RS00480

57. phosphatidylglycerol phosphate phosphatase (n-C18:0), EC 3.1.3.27
   Water + Phosphatidylglycerophosphate (dioctadecanoyl, n-C18:0) => Phosphatidylglycerol (dioctadecanoyl, n-C18:0) + hydrogenphosphate  (cytoplasm)
   Genes: BMY82_RS09365

58. Phosphatidylserine syntase (n-C18:0), EC 2.7.8.8
   CDP-1,2-dioctadecanoylglycerol + L-serine => CMP + proton + phosphatidylserine (dioctadecanoyl, n-C18:0)  (cytoplasm)

59. Phosphatidylserine decarboxylase (n-C18:0), EC 4.1.1.65
   proton + phosphatidylserine (dioctadecanoyl, n-C18:0) => Carbon dioxide + phosphatidylethanolamine (dioctadecanoyl, n-C18:0)  (cytoplasm)

60. 1-octadecanoyl-sn-glycerol 3-phosphate O-acyltransferase (n-C18:0), EC 2.3.1.51
   1-octadecanoyl-sn-glycerol 3-phosphate + Octadecanoyl-ACP (n-C18:0ACP) => acyl carrier protein + 1,2-dioctadecanoyl-sn-glycerol 3-phosphate  (cytoplasm)
   Genes: BMY82_RS05980

61. glycerol-3-phosphate acyltransferase (C18:1), EC 2.3.1.15
   Glycerol 3-phosphate + cis-octadec-11-enoyl-[acyl-carrier protein] (n-C18:1) => 1-octadec-11-enoyl-sn-glycerol 3-phosphate + acyl carrier protein  (cytoplasm)
   Genes: BMY82_RS00255 and BMY82_RS01915

62. 1-octadec-7-enoyl-sn-glycerol 3-phosphate O-acyltransferase (n-C18:1), EC 2.3.1.51
   1-octadec-11-enoyl-sn-glycerol 3-phosphate + cis-octadec-11-enoyl-[acyl-carrier protein] (n-C18:1) => acyl carrier protein + 1,2-dioctadec-11-enoyl-sn-glycerol 3-phosphate  (cytoplasm)
   Genes: BMY82_RS05980

63. CDP-diacylglycerol synthetase (n-C18:1), EC 2.7.7.41
   CTP + proton + 1,2-dioctadec-11-enoyl-sn-glycerol 3-phosphate => CDP-1,2-dioctadec-11-enoylglycerol + Diphosphate  (cytoplasm)
   Genes: BMY82_RS05805

64. Phosphatidylglycerol synthase (n-C18:1), EC 2.7.8.5
   CDP-1,2-dioctadec-11-enoylglycerol + Glycerol 3-phosphate => CMP + proton + Phosphatidylglycerophosphate (dioctadec-11-enoyl, n-C18:1)  (cytoplasm)
   Genes: BMY82_RS00480

65. phosphatidylglycerol phosphate phosphatase (n-C18:1), EC 3.1.3.27
   Water + Phosphatidylglycerophosphate (dioctadec-11-enoyl, n-C18:1) => Phosphatidylglycerol (dioctadec-11-enoyl, n-C18:1) + hydrogenphosphate  (cytoplasm)
   Genes: BMY82_RS09365

66. anteisopentadecanoyl-glycerol-3-phosphate O-acyltransferase, EC 2.3.1.15
   fa4coa,Anteiso-C15:0 CoA Anteisopentadecanoyl-CoA + Glycerol 3-phosphate + proton => 1-anteisopentadecanoyl-sn-glycerol 3-phosphate (12-methyl-tetradecanoyl, anteiso-C15) + Coenzyme A  (cytoplasm)
   Genes: BMY82_RS00255 and BMY82_RS01915

67. anteisopentadecanoyl-1-acylglycerol-3-phosphate O-acyltransferase, EC 2.3.1.51
   1-anteisopentadecanoyl-sn-glycerol 3-phosphate (12-methyl-tetradecanoyl, anteiso-C15) + fa4coa,Anteiso-C15:0 CoA Anteisopentadecanoyl-CoA => Coenzyme A + proton + 1,2-dianteisopentadecanoyl-sn-glycerol 3-phosphate (12-methyl-tetradecanoyl, anteiso-C15)  (cytoplasm)
   Genes: BMY82_RS05980

68. anteisopentadecanoyl-phosphatidate cytidylyltransferase, EC 2.7.7.41
   CTP + proton + 1,2-dianteisopentadecanoyl-sn-glycerol 3-phosphate (12-methyl-tetradecanoyl, anteiso-C15) => CDP-1,2-dianteisopentadecanoylglycerol (12-methyl-tetradecanoyl, anteiso-C15) + Diphosphate  (cytoplasm)
   Genes: BMY82_RS05805

69. anteisopentadecanoyl-CDPdiacylglycerolsn-glycerol-3-phosphate 3-phosphatidyltransferase, EC 2.7.8.5
   CDP-1,2-dianteisopentadecanoylglycerol (12-methyl-tetradecanoyl, anteiso-C15) + Glycerol 3-phosphate => CMP + proton + Phosphatidylglycerophosphate (12-methyl-tetradecanoyl, anteiso-C15)  (cytoplasm)
   Genes: BMY82_RS00480

70. anteisopentadecanoyl-Phosphatidylglycerophosphate phosphohydrolase, EC 3.1.3.27
   Water + Phosphatidylglycerophosphate (12-methyl-tetradecanoyl, anteiso-C15) => Phosphatidylglycerol (12-methyl-tetradecanoyl, anteiso-C15) + hydrogenphosphate  (cytoplasm)
   Genes: BMY82_RS09365

71. anteisoheptadecanoyl-glycerol-3-phosphate O-acyltransferase, EC 2.3.1.15
   fa12coa,Anteiso-C17:0 CoA Anteisoheptadecanoyl-CoA + Glycerol 3-phosphate => 1-anteisoheptadecanoyl-sn-glycerol 3-phosphate (14-methyl-hexadecanoyl, anteiso-C17) + Coenzyme A  (cytoplasm)
   Genes: BMY82_RS01915 and BMY82_RS00255

72. anteisoheptadecanoyl-1-acylglycerol-3-phosphate O-acyltransferase, EC 2.3.1.51
   1-anteisoheptadecanoyl-sn-glycerol 3-phosphate (14-methyl-hexadecanoyl, anteiso-C17) + fa12coa,Anteiso-C17:0 CoA Anteisoheptadecanoyl-CoA => Coenzyme A + 1,2-dianteisoheptadecanoyl-sn-glycerol 3-phosphate (14-methyl-hexadecanoyl, anteiso-C17)  (cytoplasm)
   Genes: BMY82_RS05980

73. anteisoheptadecanoyl-phosphatidate cytidylyltransferase, EC 2.7.7.41
   CTP + proton + 1,2-dianteisoheptadecanoyl-sn-glycerol 3-phosphate (14-methyl-hexadecanoyl, anteiso-C17) => CDP-1,2-dianteisoheptadecanoylglycerol (14-methyl-hexadecanoyl, anteiso-C17) + Diphosphate  (cytoplasm)
   Genes: BMY82_RS05805

74. anteisoheptadecanoyl-CDPdiacylglycerolsn-glycerol-3-phosphate 3-phosphatidyltransferase, EC 2.7.8.5
   CDP-1,2-dianteisoheptadecanoylglycerol (14-methyl-hexadecanoyl, anteiso-C17) + Glycerol 3-phosphate => CMP + proton + Phosphatidylglycerophosphate (14-methyl-hexadecanoyl, anteiso-C17)  (cytoplasm)
   Genes: BMY82_RS00480

75. anteisoheptadecanoyl-Phosphatidylglycerophosphate phosphohydrolase, EC 3.1.3.27
   Water + Phosphatidylglycerophosphate (14-methyl-hexadecanoyl, anteiso-C17) => Phosphatidylglycerol (14-methyl-hexadecanoyl, anteiso-C17) + hydrogenphosphate  (cytoplasm)
   Genes: BMY82_RS09365

76. anteisoheptadecanoyl-CDPdiacylglycerol-serine O-phosphatidyltransferase, EC 2.7.8.8
   CDP-1,2-dianteisoheptadecanoylglycerol (14-methyl-hexadecanoyl, anteiso-C17) + L-serine => CMP + proton + Phosphatidylserine (14-methyl-hexadecanoyl, anteiso-C17)  (cytoplasm)

77. anteisoheptadecanoyl-phosphatidylserine decarboxylase, EC 4.1.1.65
   proton + Phosphatidylserine (14-methyl-hexadecanoyl, anteiso-C17) => Carbon dioxide + Phosphatidylethanolamine (14-methyl-hexadecanoyl, anteiso-C17)  (cytoplasm)

78. anteisoheptadecanoyl-phosphatidic acid phosphatase, EC 3.1.3.4
   Water + 1,2-dianteisoheptadecanoyl-sn-glycerol 3-phosphate (14-methyl-hexadecanoyl, anteiso-C17) => 1,2-Dianteisoheptadecanoyl-sn-glycerol + hydrogenphosphate  (cytoplasm)

79. anteisoheptadecanoyl-UDP-glucosyltransferase (monoglucosyl)
   1,2-Dianteisoheptadecanoyl-sn-glycerol + UDPglucose <=> proton + Monoglucosyl-1,2 dianteisoheptadecanoylglycerol + UDP  (cytoplasm)
   Genes: BMY82_RS03140

80. anteisoheptadecanoyl-UDP-glucosyltransferase (diglucosyl)
   Monoglucosyl-1,2 dianteisoheptadecanoylglycerol + UDPglucose <=> Diglucosyl-1,2 dianteisoheptadecanoylglycerol + proton + UDP  (cytoplasm)
   Genes: BMY82_RS03140

81. anteisoheptadecanoyl-Diacylglycerol kinase, EC 2.7.1.107
   1,2-Dianteisoheptadecanoyl-sn-glycerol + ATP => ADP + proton + 1,2-dianteisoheptadecanoyl-sn-glycerol 3-phosphate (14-methyl-hexadecanoyl, anteiso-C17)  (cytoplasm)
   Genes: BMY82_RS01665

82. isotetradecanoyl-glycerol-3-phosphate O-acyltransferase, EC 2.3.1.15
   Glycerol 3-phosphate + proton + fa1coa,Iso-C14:0 CoA Isotetradecanoyl-CoA => 1-isotetradecanoyl-sn-glycerol 3-phosphate (12-methyl-tridecanoyl, iso-C14) + Coenzyme A  (cytoplasm)
   Genes: BMY82_RS01915 and BMY82_RS00255

83. isotetradecanoyl-1-acylglycerol-3-phosphate O-acyltransferase, EC 2.3.1.51
   1-isotetradecanoyl-sn-glycerol 3-phosphate (12-methyl-tridecanoyl, iso-C14) + fa1coa,Iso-C14:0 CoA Isotetradecanoyl-CoA => Coenzyme A + proton + 1,2-diisotetradecanoyl-sn-glycerol 3-phosphate (12-methyl-tridecanoyl, iso-C14)  (cytoplasm)
   Genes: BMY82_RS05980

84. isotetradecanoyl-phosphatidate cytidylyltransferase, EC 2.7.7.41
   CTP + proton + 1,2-diisotetradecanoyl-sn-glycerol 3-phosphate (12-methyl-tridecanoyl, iso-C14) => CDP-1,2-diisotetradecanoylglycerol (12-methyl-tridecanoyl, iso-C14) + Diphosphate  (cytoplasm)
   Genes: BMY82_RS05805

85. isotetradecanoyl-CDPdiacylglycerolsn-glycerol-3-phosphate 3-phosphatidyltransferase, EC 2.7.8.5
   CDP-1,2-diisotetradecanoylglycerol (12-methyl-tridecanoyl, iso-C14) + Glycerol 3-phosphate => CMP + proton + Phosphatidylglycerophosphate (12-methyltridecanoyl, iso-C14)  (cytoplasm)
   Genes: BMY82_RS00480

86. isotetradecanoyl-Phosphatidylglycerophosphate phosphohydrolase, EC 3.1.3.27
   Water + Phosphatidylglycerophosphate (12-methyltridecanoyl, iso-C14) => Phosphatidylglycerol (12-methyltridecanoyl, iso-C14) + hydrogenphosphate  (cytoplasm)
   Genes: BMY82_RS09365

87. isopentadecanoyl-glycerol-3-phosphate O-acyltransferase, EC 2.3.1.15
   Glycerol 3-phosphate + proton + fa3coa,Iso-C15:0 CoA Isopentadecanoyl-CoA => 1-isopentadecanoyl-sn-glycerol 3-phosphate (13-methyl-tetradecanoyl, iso-C15) + Coenzyme A  (cytoplasm)
   Genes: BMY82_RS01915 and BMY82_RS00255

88. isopentadecanoyl-1-acylglycerol-3-phosphate O-acyltransferase, EC 2.3.1.51
   1-isopentadecanoyl-sn-glycerol 3-phosphate (13-methyl-tetradecanoyl, iso-C15) + fa3coa,Iso-C15:0 CoA Isopentadecanoyl-CoA => Coenzyme A + proton + 1,2-diisopentadecanoyl-sn-glycerol 3-phosphate (13-methyl-tetradecanoyl, iso-C15)  (cytoplasm)
   Genes: BMY82_RS05980

89. isopentadecanoyl-phosphatidate cytidylyltransferase, EC 2.7.7.41
   CTP + proton + 1,2-diisopentadecanoyl-sn-glycerol 3-phosphate (13-methyl-tetradecanoyl, iso-C15) => CDP-1,2-diisopentadecanoylglycerol (13-methyl-tetradecanoyl, iso-C15) + Diphosphate  (cytoplasm)
   Genes: BMY82_RS05805

90. isopentadecanoyl-CDPdiacylglycerolsn-glycerol-3-phosphate 3-phosphatidyltransferase, EC 2.7.8.5
   CDP-1,2-diisopentadecanoylglycerol (13-methyl-tetradecanoyl, iso-C15) + Glycerol 3-phosphate => CMP + proton + Phosphatidylglycerophosphate (13-methyltetradecanoyl, iso-C15)  (cytoplasm)
   Genes: BMY82_RS00480

91. isopentadecanoyl-Phosphatidylglycerophosphate phosphohydrolase, EC 3.1.3.27
   Water + Phosphatidylglycerophosphate (13-methyltetradecanoyl, iso-C15) => Phosphatidylglycerol (13-methyltetradecanoyl, iso-C15) + hydrogenphosphate  (cytoplasm)
   Genes: BMY82_RS09365

92. isohexadecanoyl-glycerol-3-phosphate O-acyltransferase, EC 2.3.1.15
   Glycerol 3-phosphate + proton + fa6coa,Iso-C16:0 CoA Isohexadecanoyl-CoA => 1-isohexadecanoyl-sn-glycerol 3-phosphate (14-methyl-pentadecanoyl, iso-C16) + Coenzyme A  (cytoplasm)
   Genes: BMY82_RS01915 and BMY82_RS00255

93. isohexadecanoyl-1-acylglycerol-3-phosphate O-acyltransferase, EC 2.3.1.51
   1-isohexadecanoyl-sn-glycerol 3-phosphate (14-methyl-pentadecanoyl, iso-C16) + fa6coa,Iso-C16:0 CoA Isohexadecanoyl-CoA => Coenzyme A + proton + 1,2-diisohexadecanoyl-sn-glycerol 3-phosphate (14-methyl-pentadecanoyl, iso-C16)  (cytoplasm)
   Genes: BMY82_RS05980

94. isohexadecanoyl-phosphatidate cytidylyltransferase, EC 2.7.7.41
   CTP + proton + 1,2-diisohexadecanoyl-sn-glycerol 3-phosphate (14-methyl-pentadecanoyl, iso-C16) => CDP-1,2-diisohexadecanoylglycerol (14-methyl-pentadecanoyl, iso-C16) + Diphosphate  (cytoplasm)
   Genes: BMY82_RS05805

95. isohexadecanoyl-CDPdiacylglycerolsn-glycerol-3-phosphate 3-phosphatidyltransferase, EC 2.7.8.5
   CDP-1,2-diisohexadecanoylglycerol (14-methyl-pentadecanoyl, iso-C16) + Glycerol 3-phosphate => CMP + proton + Phosphatidylglycerophosphate (14-methylpentadecanoyl, iso-C16)  (cytoplasm)
   Genes: BMY82_RS00480

96. isohexadecanoyl-Phosphatidylglycerophosphate phosphohydrolase, EC 3.1.3.27
   Water + Phosphatidylglycerophosphate (14-methylpentadecanoyl, iso-C16) => Phosphatidylglycerol (14-methylpentadecanoyl, iso-C16) + hydrogenphosphate  (cytoplasm)
   Genes: BMY82_RS09365

97. isoheptadecanoyl-glycerol-3-phosphate O-acyltransferase, EC 2.3.1.15
   Glycerol 3-phosphate + fa11coa, Iso-C17:0 CoA Isoheptadecanoyl-CoA => 1-isoheptadecanoyl-sn-glycerol 3-phosphate (15-methyl-hexadecanoyl, iso-C17) + Coenzyme A  (cytoplasm)
   Genes: BMY82_RS01915 and BMY82_RS00255

98. isoheptadecanoyl-1-acylglycerol-3-phosphate O-acyltransferase, EC 2.3.1.51
   1-isoheptadecanoyl-sn-glycerol 3-phosphate (15-methyl-hexadecanoyl, iso-C17) + fa11coa, Iso-C17:0 CoA Isoheptadecanoyl-CoA => Coenzyme A + 1,2-diisoheptadecanoyl-sn-glycerol 3-phosphate (15-methyl-hexadecanoyl, iso-C17)  (cytoplasm)
   Genes: BMY82_RS05980

99. isoheptadecanoyl-phosphatidate cytidylyltransferase, EC 2.7.7.41
   CTP + proton + 1,2-diisoheptadecanoyl-sn-glycerol 3-phosphate (15-methyl-hexadecanoyl, iso-C17) => CDP-1,2-diisoheptadecanoylglycerol (15-methyl-hexadecanoyl, iso-C17) + Diphosphate  (cytoplasm)
   Genes: BMY82_RS05805

100. isoheptadecanoyl-CDPdiacylglycerolsn-glycerol-3-phosphate 3-phosphatidyltransferase, EC 2.7.8.5
   CDP-1,2-diisoheptadecanoylglycerol (15-methyl-hexadecanoyl, iso-C17) + Glycerol 3-phosphate => CMP + proton + Phosphatidylglycerophosphate (15-methyl-hexadecanoyl, iso-C17)  (cytoplasm)
   Genes: BMY82_RS00480

101. isoheptadecanoyl-Phosphatidylglycerophosphate phosphohydrolase, EC 3.1.3.27
   Water + Phosphatidylglycerophosphate (15-methyl-hexadecanoyl, iso-C17) => Phosphatidylglycerol (15-methyl-hexadecanoyl, iso-C17) + hydrogenphosphate  (cytoplasm)
   Genes: BMY82_RS09365

102. isoheptadecanoyl-CDPdiacylglycerol-serine O-phosphatidyltransferase, EC 2.7.8.8
   CDP-1,2-diisoheptadecanoylglycerol (15-methyl-hexadecanoyl, iso-C17) + L-serine => CMP + proton + Phosphatidylserine (15-methyl-hexadecanoyl, iso-C17)  (cytoplasm)

103. isoheptadecanoyl-phosphatidylserine decarboxylase, EC 4.1.1.65
   proton + Phosphatidylserine (15-methyl-hexadecanoyl, iso-C17) => Carbon dioxide + Phosphatidylethanolamine (15-methyl-hexadecanoyl, iso-C17)  (cytoplasm)

104. isoheptadecanoyl-phosphatidic acid phosphatase, EC 3.1.3.4
   Water + 1,2-diisoheptadecanoyl-sn-glycerol 3-phosphate (15-methyl-hexadecanoyl, iso-C17) => 1,2-Diisoheptadecanoyl-sn-glycerol + hydrogenphosphate  (cytoplasm)

105. isoheptadecanoyl-Diacylglycerol kinase, EC 2.7.1.107
   1,2-Diisoheptadecanoyl-sn-glycerol + ATP => ADP + proton + 1,2-diisoheptadecanoyl-sn-glycerol 3-phosphate (15-methyl-hexadecanoyl, iso-C17)  (cytoplasm)
   Genes: BMY82_RS01665

106. glycerol-3-phosphate cytidylyltransferase, EC 2.7.7.39
   CTP + Glycerol 3-phosphate + proton => CDPglycerol + Diphosphate  (cytoplasm)

107. glycerol-3-phosphate dehydrogenase (NADP), EC 1.1.1.94
   Glycerol 3-phosphate + Nicotinamide adenine dinucleotide phosphate => Dihydroxyacetone phosphate + proton + Nicotinamide adenine dinucleotide phosphate - reduced  (cytoplasm)
   Genes: BMY82_RS00260

108. anteisopentadecanoyl-UDP-glucosyltransferase (monoglucosyl)
   1,2-Dianteisopentadecanoyl-sn-glycerol + UDPglucose <=> proton + Monoglucosyl-1,2 dianteisopentadecanoylglycerol + UDP  (cytoplasm)
   Genes: BMY82_RS03140

109. anteisopentadecanoyl-UDP-glucosyltransferase (diglucosyl)
   Monoglucosyl-1,2 dianteisopentadecanoylglycerol + UDPglucose <=> Diglucosyl-1,2 dianteisopentadecanoylglycerol + proton + UDP  (cytoplasm)
   Genes: BMY82_RS03140

110. apolipoprotein N acyl transferase, EC 2.3.1.-
   Acetyl-CoA + Water + 2,3,4,5-Tetrahydrodipicolinate <=> N Acetyl L 2 amino 6 oxopimelate + Coenzyme A  (cytoplasm)
   Genes: BMY82_RS07615

111. diacylglycerol kinase (n-C12:0), EC 2.7.1.107
   1,2-Diacyl-sn-glycerol (didodecanoyl, n-C12:0) + ATP => ADP + proton + 1,2-didodecanoyl-sn-glycerol 3-phosphate  (cytoplasm)
   Genes: BMY82_RS01665

112. diacylglycerol kinase (n-C14:0), EC 2.7.1.107
   1,2-Diacyl-sn-glycerol (ditetradecanoyl, n-C14:0) + ATP => ADP + proton + 1,2-ditetradecanoyl-sn-glycerol 3-phosphate  (cytoplasm)
   Genes: BMY82_RS01665

113. diacylglycerol kinase (n-C14:1), EC 2.7.1.107
   1,2-Diacyl-sn-glycerol (ditetradec-7-enoyl, n-C14:1) + ATP => ADP + proton + 1,2-ditetradec-7-enoyl-sn-glycerol 3-phosphate  (cytoplasm)
   Genes: BMY82_RS01665

114. diacylglycerol kinase (n-C16:0), EC 2.7.1.107
   1,2-Diacyl-sn-glycerol (dihexadecanoyl, n-C16:0) + ATP => ADP + proton + 1,2-dihexadecanoyl-sn-glycerol 3-phosphate  (cytoplasm)
   Genes: BMY82_RS01665

115. diacylglycerol kinase (n-C16:1), EC 2.7.1.107
   1,2-Diacyl-sn-glycerol (dihexadec-9-enoyl, n-C16:1) + ATP => ADP + proton + 1,2-dihexadec-9-enoyl-sn-glycerol 3-phosphate  (cytoplasm)
   Genes: BMY82_RS01665

116. diacylglycerol kinase (n-C18:0), EC 2.7.1.107
   1,2-Diacyl-sn-glycerol (dioctadecanoyl, n-C18:0) + ATP => ADP + proton + 1,2-dioctadecanoyl-sn-glycerol 3-phosphate  (cytoplasm)
   Genes: BMY82_RS01665

117. diacylglycerol kinase (n-C18:1), EC 2.7.1.107
   1,2-Diacyl-sn-glycerol (dioctadec-11-enoyl, n-C18:1) + ATP => ADP + proton + 1,2-dioctadec-11-enoyl-sn-glycerol 3-phosphate  (cytoplasm)
   Genes: BMY82_RS01665

118. Glycerophosphodiester Phosphodiesterase (Glycerophosphocholine), EC 3.1.4.2, 3.1.4.46
   sn-Glycero-3-phosphocholine + Water => Choline + Glycerol 3-phosphate + proton  (cytoplasm)
   Genes: BMY82_RS07835

119. Glycerophosphodiester phosphodiesterase (Glycerophosphoethanolamine), EC 3.1.4.46
   sn-Glycero-3-phosphoethanolamine + Water => Ethanolamine + Glycerol 3-phosphate + proton  (cytoplasm)
   Genes: BMY82_RS07835

120. Glycerophosphodiester phosphodiesterase (Glycerophosphoglycerol), EC 3.1.4.46
   Glycerophosphoglycerol + Water => Glycerol 3-phosphate + Glycerol + proton  (cytoplasm)
   Genes: BMY82_RS07835

121. anteisopentadecanoyl-Diacylglycerol kinase, EC 2.7.1.107
   1,2-Dianteisopentadecanoyl-sn-glycerol + ATP => ADP + proton + 1,2-dianteisopentadecanoyl-sn-glycerol 3-phosphate (12-methyl-tetradecanoyl, anteiso-C15)  (cytoplasm)
   Genes: BMY82_RS01665

122. isohexadecanoyl-Diacylglycerol kinase, EC 2.7.1.107
   1,2-Diisohexadecanoyl-sn-glycerol + ATP => ADP + proton + 1,2-diisohexadecanoyl-sn-glycerol 3-phosphate (14-methyl-pentadecanoyl, iso-C16)  (cytoplasm)
   Genes: BMY82_RS01665

123. isopentadecanoyl-Diacylglycerol kinase, EC 2.7.1.107
   1,2-Diisopentadecanoyl-sn-glycerol + ATP => ADP + proton + 1,2-diisopentadecanoyl-sn-glycerol 3-phosphate (13-methyl-tetradecanoyl, iso-C15)  (cytoplasm)
   Genes: BMY82_RS01665

124. isotetradecanoyl-Diacylglycerol kinase, EC 2.7.1.107
   1,2-Diisotetradecanoyl-sn-glycerol + ATP => ADP + proton + 1,2-diisotetradecanoyl-sn-glycerol 3-phosphate (12-methyl-tridecanoyl, iso-C14)  (cytoplasm)
   Genes: BMY82_RS01665

Genes: BMY82_RS06215, BMY82_RS05980, BMY82_RS03140, BMY82_RS07615, BMY82_RS04485, BMY82_RS05080, BMY82_RS01665, BMY82_RS05805, BMY82_RS02980, BMY82_RS00255, BMY82_RS01915, BMY82_RS00260, BMY82_RS09010, BMY82_RS02985, BMY82_RS00835, BMY82_RS07835, BMY82_RS09365, BMY82_RS00480